Regulon: Brast04G330100 targets (part 1 of 3)
Species: Brachypodium stacei
Database: PlantRegMap
Method: promoter scan with the factor's binding motif, no further support

Genes with the motif in their promoter (5250):
Brast02G028600, Brast06G010100, Brast06G047600, Brast03G124200, Brast10G033100, Brast02G393200, Brast07G180400, Brast02G170300, Brast07G105000, Brast07G114600, Brast10G074000, Brast08G025900, Brast06G062200, Brast02G138400, Brast09G183500, Brast08G002400, Brast04G149600, Brast02G247600, Brast04G286200, Brast07G178900, Brast04G076000, Brast02G048200, Brast09G192600, Brast04G301200, Brast04G153700,
Brast02G350400, Brast04G241100, Brast09G005600, Brast04G197600, Brast06G202300, Brast02G161200, Brast04G337800, Brast06G177700, Brast02G149200, Brast01G399600, Brast03G070800, Brast10G168600, Brast04G170500, Brast09G198600, Brast02G378900, Brast01G391300, Brast01G373100, Brast03G280400, Brast09G229300, Brast05G190000, Brast07G240000, Brast08G112400, Brast02G307700, Brast04G031600, Brast05G093700,
Brast02G146600, Brast01G021600, Brast03G233500, Brast07G174200, Brast03G219000, Brast04G200500, Brast01G072600, Brast05G224000, Brast10G128200, Brast05G133100, Brast04G342400, Brast03G064200, Brast05G046800, Brast08G226400, Brast05G035700, Brast10G082500, Brast10G035800, Brast08G046100, Brast05G286100, Brast01G194100, Brast04G229200, Brast08G179800, Brast01G028800, Brast08G102000, Brast03G039300,
Brast09G173300, Brast05G233200, Brast09G230500, Brast09G048100, Brast07G126900, Brast08G133800, Brast02G131800, Brast04G304200, Brast02G280300, Brast03G071300, Brast03G015300, Brast08G142600, Brast04G337500, Brast02G089900, Brast03G093700, Brast01G324800, Brast04G315300, Brast08G025700, Brast05G082200, Brast02G383700, Brast01G157500, Brast04G311900, Brast09G187300, Brast07G100900, Brast04G339000,
Brast08G116200, Brast10G110700, Brast02G377200, Brast07G060400, Brast09G021300, Brast01G299300, Brast08G028200, Brast07G239200, Brast06G117900, Brast03G291800, Brast01G027800, Brast04G275600, Brast04G194500, Brast02G262100, Brast10G092300, Brast10G106400, Brast09G037100, Brast10G129700, Brast01G284200, Brast08G211600, Brast05G298500, Brast01G194300, Brast05G057600, Brast04G242800, Brast03G040200,
Brast03G059800, Brast07G032900, Brast05G084500, Brast09G004200, Brast04G237200, Brast01G369000, Brast07G151800, Brast03G162500, Brast03G055300, Brast02G373000, Brast08G248800, Brast02G323500, Brast01G020600, Brast01G188300, Brast08G082800, Brast04G323600, Brast09G202700, Brast01G180400, Brast04G008800, Brast05G006800, Brast05G006500, Brast06G200100, Brast03G285200, Brast10G081500, Brast05G172200,
Brast03G301000, Brast06G016100, Brast08G000700, Brast01G397700, Brast01G363700, Brast05G059600, Brast03G071800, Brast06G136200, Brast04G062200, Brast08G190200, Brast09G073800, Brast05G110500, Brast03G288000, Brast02G236700, Brast05G112200, Brast07G111200, Brast03G271300, Brast01G245000, Brast08G145100, Brast06G144000, Brast09G124900, Brast01G032700, Brast01G411300, Brast06G084000, Brast02G058800,
Brast04G322600, Brast02G021200, Brast08G087800, Brast08G197600, Brast05G287100, Brast02G133500, Brast10G200500, Brast05G261100, Brast05G054200, Brast01G286600, Brast04G035200, Brast03G248500, Brast09G271200, Brast06G236000, Brast09G169500, Brast06G102700, Brast05G221400, Brast08G060100, Brast02G320200, Brast09G230000, Brast01G199800, Brast07G237600, Brast07G012000, Brast09G027100, Brast06G124800,
Brast02G372400, Brast05G032500, Brast02G349400, Brast03G137300, Brast05G209400, Brast03G125400, Brast01G249800, Brast04G259600, Brast09G036100, Brast06G205400, Brast01G074400, Brast02G050400, Brast05G069200, Brast10G131800, Brast01G314000, Brast07G015100, Brast03G273600, Brast02G001500, Brast05G035100, Brast08G210700, Brast07G082000, Brast01G371000, Brast07G074200, Brast03G225200, Brast06G196600,
Brast02G112800, Brast07G050500, Brast08G229800, Brast03G311300, Brast01G144100, Brast07G163200, Brast09G175300, Brast01G281700, Brast05G048100, Brast03G056600, Brast05G057500, Brast04G053000, Brast04G305500, Brast04G320300, Brast02G033000, Brast10G044200, Brast03G131300, Brast03G060700, Brast06G220200, Brast04G091600, Brast06G132200, Brast05G026300, Brast05G061900, Brast05G299700, Brast08G207600,
Brast03G103600, Brast06G176200, Brast03G266300, Brast07G121500, Brast06G239700, Brast08G042500, Brast03G295300, Brast01G372900, Brast01G407900, Brast08G028100, Brast06G089800, Brast01G296300, Brast01G136200, Brast04G341600, Brast07G145500, Brast03G046000, Brast01G303900, Brast02G089400, Brast03G084200, Brast01G200400, Brast02G354300, Brast06G004700, Brast08G000100, Brast01G387400, Brast04G154500,
Brast08G156400, Brast01G289600, Brast01G288200, Brast05G039300, Brast01G010800, Brast01G237500, Brast07G087300, Brast07G153500, Brast02G000300, Brast08G196000, Brast02G094900, Brast04G127900, Brast02G357500, Brast06G201000, Brast05G138300, Brast07G194600, Brast06G170100, Brast03G061800, Brast10G188300, Brast07G196000, Brast05G201900, Brast03G275800, Brast06G242400, Brast09G271400, Brast05G005500,
Brast09G266100, Brast03G001900, Brast02G328300, Brast08G184300, Brast09G196300, Brast09G070700, Brast03G147000, Brast01G384800, Brast03G020200, Brast02G270900, Brast09G155000, Brast02G029900, Brast09G099000, Brast07G033700, Brast01G243200, Brast01G079700, Brast04G290800, Brast08G118300, Brast01G405600, Brast02G088700, Brast05G267200, Brast10G145100, Brast06G208500, Brast10G102100, Brast04G168600,
Brast01G070000, Brast02G382100, Brast03G213800, Brast09G271000, Brast10G109300, Brast05G105000, Brast06G172900, Brast01G230400, Brast05G201000, Brast03G111200, Brast09G151300, Brast03G263100, Brast02G376400, Brast06G122300, Brast10G013200, Brast09G258000, Brast10G021300, Brast01G174600, Brast10G197700, Brast03G311500, Brast07G229900, Brast01G401300, Brast02G215800, Brast03G238300, Brast05G229300,
Brast10G192800, Brast07G111800, Brast06G131800, Brast07G240800, Brast04G275800, Brast07G082100, Brast01G283200, Brast06G007100, Brast03G172500, Brast03G030500, Brast09G249000, Brast07G204300, Brast06G155600, Brast01G355900, Brast07G065900, Brast02G083600, Brast05G301200, Brast05G091100, Brast10G029400, Brast02G258500, Brast02G240500, Brast05G207100, Brast07G208700, Brast10G144500, Brast02G079900,
Brast04G046900, Brast04G179500, Brast05G247000, Brast02G395400, Brast04G089100, Brast06G083200, Brast02G387400, Brast08G236000, Brast10G088200, Brast05G239800, Brast10G004900, Brast03G070200, Brast06G084500, Brast06G082200, Brast10G186100, Brast04G338600, Brast09G253300, Brast06G208300, Brast07G134600, Brast09G086100, Brast03G243000, Brast02G073300, Brast07G052900, Brast01G112400, Brast05G144500,
Brast05G245100, Brast02G352400, Brast07G170400, Brast06G245500, Brast02G002600, Brast07G040000, Brast08G205500, Brast03G187800, Brast01G294400, Brast04G298100, Brast04G248700, Brast07G180700, Brast09G016300, Brast09G195900, Brast09G084300, Brast04G033700, Brast07G232500, Brast05G299400, Brast10G024500, Brast10G187800, Brast05G146000, Brast01G366700, Brast01G391800, Brast05G214200, Brast03G121500,
Brast04G248500, Brast06G090000, Brast01G090900, Brast05G212700, Brast02G120300, Brast05G289400, Brast06G217500, Brast05G068700, Brast02G104300, Brast01G203300, Brast05G222500, Brast03G304800, Brast05G089600, Brast10G081200, Brast02G135100, Brast09G034900, Brast06G167000, Brast09G190800, Brast04G240400, Brast06G135600, Brast07G205500, Brast09G217700, Brast07G077500, Brast05G050200, Brast02G278700,
Brast01G271400, Brast09G037600, Brast07G172700, Brast07G239800, Brast02G350000, Brast09G130900, Brast07G243000, Brast06G045700, Brast10G152100, Brast09G073900, Brast08G236800, Brast03G149300, Brast09G117100, Brast08G033700, Brast04G010900, Brast09G148100, Brast05G188200, Brast04G177600, Brast08G206100, Brast06G134700, Brast05G165300, Brast09G230300, Brast06G093500, Brast09G011400, Brast10G011900,
Brast06G184000, Brast03G021800, Brast06G188600, Brast08G027200, Brast08G023900, Brast02G244000, Brast09G270500, Brast03G229700, Brast03G007600, Brast01G364500, Brast03G072000, Brast07G179000, Brast06G044600, Brast01G020700, Brast04G296800, Brast03G036400, Brast09G147500, Brast06G008700, Brast01G315300, Brast03G117500, Brast04G042600, Brast04G281400, Brast09G232500, Brast06G196100, Brast02G341700,
Brast05G284000, Brast09G012000, Brast01G014700, Brast01G108100, Brast04G094200, Brast10G174900, Brast02G202900, Brast02G393000, Brast09G088600, Brast05G004100, Brast07G031800, Brast03G151400, Brast03G073000, Brast08G209700, Brast03G310100, Brast02G226800, Brast01G315100, Brast09G261100, Brast04G020500, Brast02G307800, Brast10G142600, Brast06G224800, Brast03G009600, Brast02G345800, Brast06G027500,
Brast02G299200, Brast01G178500, Brast01G093700, Brast06G237500, Brast09G014500, Brast01G122800, Brast09G033300, Brast03G122700, Brast05G003500, Brast06G043500, Brast03G101000, Brast06G193000, Brast04G048700, Brast02G236400, Brast07G015200, Brast04G219800, Brast04G170200, Brast01G249700, Brast04G098300, Brast05G043700, Brast07G116300, Brast01G401500, Brast05G195000, Brast02G051400, Brast04G264400,
Brast04G056300, Brast02G029500, Brast04G133300, Brast08G205600, Brast08G031500, Brast02G211400, Brast01G233500, Brast01G006800, Brast03G173200, Brast02G275400, Brast07G220500, Brast01G227900, Brast04G250300, Brast04G284400, Brast10G013500, Brast03G210600, Brast02G123400, Brast01G243500, Brast04G213800, Brast08G188200, Brast03G083700, Brast04G224600, Brast04G202000, Brast04G142400, Brast01G017800,
Brast03G081600, Brast03G143700, Brast03G014200, Brast07G125700, Brast06G211600, Brast10G033000, Brast04G198700, Brast01G334500, Brast05G010000, Brast05G050900, Brast02G312400, Brast07G137000, Brast02G074200, Brast01G364200, Brast03G076400, Brast09G021200, Brast01G260400, Brast05G272300, Brast01G026500, Brast01G350700, Brast05G184600, Brast10G009500, Brast03G236100, Brast01G374000, Brast02G164500,
Brast09G263300, Brast04G088600, Brast08G128800, Brast03G092700, Brast03G205900, Brast04G080900, Brast02G102300, Brast05G160800, Brast04G230900, Brast09G204500, Brast01G085400, Brast06G167900, Brast02G380100, Brast06G107700, Brast10G075300, Brast06G076800, Brast06G217200, Brast01G124700, Brast09G102500, Brast05G104700, Brast03G308800, Brast04G041700, Brast03G239800, Brast01G073400, Brast01G373000,
Brast01G117200, Brast09G260000, Brast07G134700, Brast06G059000, Brast07G193100, Brast03G263200, Brast06G116900, Brast04G296400, Brast03G060500, Brast10G052700, Brast09G216000, Brast09G262000, Brast01G236900, Brast04G059300, Brast02G369600, Brast02G118000, Brast04G264300, Brast09G122800, Brast06G060600, Brast07G245200, Brast10G045300, Brast02G165300, Brast09G110100, Brast04G091200, Brast08G163500,
Brast03G163500, Brast01G359600, Brast01G264600, Brast05G139100, Brast08G159400, Brast07G113400, Brast03G044200, Brast09G009600, Brast08G133700, Brast01G197500, Brast03G021300, Brast06G193100, Brast02G350200, Brast08G056800, Brast06G195100, Brast07G220400, Brast04G285300, Brast07G145900, Brast07G019200, Brast01G368200, Brast09G179000, Brast08G172900, Brast03G005700, Brast04G080000, Brast09G145700,
Brast01G138600, Brast08G178800, Brast01G168600, Brast07G111500, Brast01G044800, Brast01G282800, Brast02G127200, Brast06G070100, Brast07G105600, Brast08G242800, Brast08G153800, Brast06G117400, Brast04G296100, Brast08G080600, Brast01G287800, Brast02G023900, Brast03G033000, Brast04G241300, Brast01G070800, Brast01G190700, Brast03G053900, Brast02G307900, Brast04G173500, Brast01G368000, Brast07G008800,
Brast08G165600, Brast05G040000, Brast04G313300, Brast08G001700, Brast04G137900, Brast06G099400, Brast01G369700, Brast01G276800, Brast07G215600, Brast02G028300, Brast02G320500, Brast05G046500, Brast01G381800, Brast01G236400, Brast01G256400, Brast01G367600, Brast09G132400, Brast05G112600, Brast07G014700, Brast04G060300, Brast08G241200, Brast06G109200, Brast09G224900, Brast08G247200, Brast08G067900,
Brast02G212400, Brast07G244600, Brast03G120200, Brast02G114700, Brast08G051700, Brast10G163900, Brast10G188600, Brast06G223200, Brast03G157600, Brast09G078100, Brast06G179400, Brast02G070700, Brast02G174300, Brast05G154800, Brast04G055000, Brast02G220800, Brast02G047300, Brast03G034200, Brast01G150100, Brast01G412200, Brast04G201600, Brast03G295700, Brast03G121600, Brast04G168900, Brast04G190700,
Brast06G239500, Brast03G213900, Brast02G335800, Brast03G202800, Brast02G331600, Brast10G136400, Brast03G048000, Brast01G144500, Brast01G016400, Brast01G056100, Brast08G014500, Brast01G322700, Brast02G395300, Brast05G084000, Brast03G098800, Brast01G008800, Brast04G324500, Brast07G015300, Brast03G251200, Brast10G064700, Brast01G021100, Brast05G114100, Brast03G196500, Brast06G111600, Brast01G083400,
Brast07G079900, Brast04G049100, Brast07G150300, Brast03G293500, Brast09G013500, Brast05G085800, Brast04G267500, Brast03G029800, Brast07G031900, Brast02G182400, Brast03G155000, Brast02G094700, Brast04G071600, Brast02G029800, Brast08G068500, Brast09G067900, Brast02G284400, Brast04G150600, Brast07G192500, Brast03G120300, Brast10G097000, Brast01G278100, Brast06G221600, Brast03G077000, Brast09G117800,
Brast02G172100, Brast08G178200, Brast03G232200, Brast03G236800, Brast04G313100, Brast04G263200, Brast02G124600, Brast07G137200, Brast09G038200, Brast05G263000, Brast01G003200, Brast01G391000, Brast07G132500, Brast03G190100, Brast07G165400, Brast06G150900, Brast02G261200, Brast03G087100, Brast04G258200, Brast10G059500, Brast04G204500, Brast08G238900, Brast09G169300, Brast10G011800, Brast03G161900,
Brast01G252800, Brast04G239700, Brast07G108400, Brast03G082000, Brast03G220100, Brast02G189800, Brast10G002800, Brast05G178500, Brast03G016000, Brast10G156100, Brast07G030900, Brast09G079300, Brast05G174200, Brast05G162100, Brast05G225100, Brast01G017000, Brast05G152800, Brast01G232200, Brast04G014500, Brast08G205700, Brast01G350100, Brast08G221400, Brast06G080300, Brast02G226400, Brast06G199000,
Brast01G394300, Brast01G240100, Brast04G189100, Brast03G052000, Brast02G298000, Brast10G072700, Brast10G070500, Brast01G080200, Brast07G228500, Brast04G010800, Brast06G218900, Brast09G269000, Brast05G301000, Brast05G292600, Brast01G019800, Brast09G005300, Brast02G165500, Brast01G006700, Brast06G009600, Brast09G179200, Brast02G304900, Brast02G142900, Brast10G169000, Brast02G247900, Brast05G208700,
Brast04G002800, Brast02G281900, Brast08G053700, Brast04G266200, Brast10G126300, Brast08G248500, Brast06G049500, Brast02G015000, Brast07G179700, Brast03G067000, Brast05G016500, Brast02G309300, Brast03G184900, Brast05G154500, Brast10G165700, Brast01G336900, Brast05G292200, Brast03G281400, Brast05G194000, Brast08G243000, Brast02G323100, Brast05G268200, Brast05G185200, Brast03G190500, Brast02G088800,
Brast10G042200, Brast01G145000, Brast03G259700, Brast09G066300, Brast07G215800, Brast04G296900, Brast01G351400, Brast08G165700, Brast10G132600, Brast07G223600, Brast02G212300, Brast10G011100, Brast01G337700, Brast04G276900, Brast02G134300, Brast03G294200, Brast10G000600, Brast04G207200, Brast08G199100, Brast04G154700, Brast02G090700, Brast01G051900, Brast01G264100, Brast10G186300, Brast01G087600,
Brast08G003900, Brast05G044800, Brast08G129100, Brast05G296800, Brast07G239400, Brast08G201600, Brast03G299400, Brast01G410700, Brast09G005000, Brast03G030000, Brast08G016400, Brast05G296100, Brast05G133000, Brast08G012000, Brast02G353400, Brast04G058200, Brast07G051300, Brast10G058400, Brast03G092800, Brast09G099900, Brast02G135300, Brast03G312300, Brast04G022800, Brast01G044300, Brast03G055000,
Brast08G250400, Brast04G004400, Brast03G293000, Brast07G201900, Brast06G186700, Brast09G207400, Brast03G302000, Brast10G184800, Brast01G235400, Brast09G188500, Brast06G127500, Brast03G202600, Brast08G098300, Brast05G298300, Brast01G166100, Brast06G058200, Brast03G282100, Brast07G167900, Brast06G013800, Brast06G166100, Brast10G078300, Brast09G109500, Brast02G355300, Brast06G109100, Brast06G023600,
Brast05G057400, Brast08G021900, Brast08G005900, Brast02G125500, Brast04G290600, Brast01G408900, Brast10G040800, Brast08G065900, Brast08G137200, Brast05G126000, Brast06G093900, Brast03G141800, Brast01G343900, Brast09G207500, Brast05G279600, Brast02G313800, Brast02G278200, Brast09G080500, Brast09G232600, Brast01G081400, Brast07G116100, Brast01G173300, Brast10G016100, Brast04G322200, Brast03G103200,
Brast03G170200, Brast09G053000, Brast07G066000, Brast03G013100, Brast03G306700, Brast10G000200, Brast09G201700, Brast05G120700, Brast04G286900, Brast04G204300, Brast01G305000, Brast06G141900, Brast04G016000, Brast10G147900, Brast07G002100, Brast06G201400, Brast06G004600, Brast03G160800, Brast06G151700, Brast02G346100, Brast10G118800, Brast05G088600, Brast01G017700, Brast08G093200, Brast10G012600,
Brast02G355000, Brast01G235200, Brast09G255200, Brast01G209100, Brast05G135000, Brast05G064600, Brast10G043100, Brast02G373600, Brast08G046200, Brast06G192800, Brast04G182300, Brast08G235800, Brast08G016300, Brast07G218500, Brast01G349600, Brast02G005300, Brast02G020100, Brast04G070500, Brast05G299000, Brast02G353100, Brast06G219800, Brast04G202700, Brast06G225200, Brast02G170600, Brast02G156500,
Brast01G402400, Brast01G315800, Brast07G080400, Brast01G030000, Brast01G292900, Brast04G170600, Brast08G016000, Brast05G115900, Brast02G376700, Brast10G132100, Brast09G189200, Brast04G154000, Brast04G311400, Brast03G307000, Brast07G042900, Brast09G018900, Brast04G010200, Brast05G038000, Brast02G060300, Brast04G066900, Brast01G410100, Brast08G003600, Brast10G073100, Brast03G086500, Brast03G154100,
Brast04G008500, Brast09G232200, Brast06G022200, Brast02G114600, Brast10G054000, Brast01G146300, Brast02G320900, Brast03G043800, Brast04G104300, Brast07G001100, Brast01G050100, Brast09G066600, Brast09G159800, Brast02G189400, Brast08G155200, Brast09G252300, Brast01G098700, Brast05G236400, Brast04G095800, Brast03G132600, Brast04G103700, Brast06G176300, Brast02G135000, Brast09G269900, Brast04G044000,
Brast02G008100, Brast08G241100, Brast07G028000, Brast05G181200, Brast02G271000, Brast10G029600, Brast04G217500, Brast04G138700, Brast03G022700, Brast08G005200, Brast08G026200, Brast01G161500, Brast06G232400, Brast08G150400, Brast01G065800, Brast03G292400, Brast04G203200, Brast05G011900, Brast07G162200, Brast05G006700, Brast10G185400, Brast03G300700, Brast04G227300, Brast09G064900, Brast07G181900,
Brast05G055300, Brast08G245600, Brast01G300800, Brast03G120400, Brast10G146300, Brast02G083300, Brast03G139500, Brast07G114200, Brast02G130000, Brast01G252700, Brast01G092900, Brast03G104000, Brast09G089600, Brast04G325400, Brast10G191500, Brast05G167400, Brast05G010100, Brast03G153200, Brast10G107300, Brast03G202200, Brast09G066200, Brast07G122900, Brast10G011300, Brast06G047200, Brast06G230900,
Brast07G009200, Brast02G261500, Brast01G382300, Brast08G117200, Brast01G333700, Brast04G246400, Brast10G011700, Brast10G057000, Brast05G118000, Brast04G232900, Brast04G136100, Brast08G237700, Brast04G200400, Brast08G105600, Brast04G218500, Brast01G300900, Brast05G103800, Brast05G258800, Brast04G060500, Brast05G226100, Brast03G029700, Brast09G018200, Brast09G013400, Brast06G010200, Brast04G089300,
Brast03G125000, Brast05G141900, Brast04G329600, Brast06G144900, Brast04G097400, Brast03G133100, Brast01G268600, Brast05G016600, Brast01G143600, Brast06G150600, Brast10G196200, Brast02G286600, Brast02G019600, Brast09G247400, Brast08G156800, Brast04G079800, Brast06G019300, Brast01G167300, Brast04G162400, Brast06G218700, Brast01G314100, Brast02G190800, Brast05G060200, Brast01G301600, Brast10G145000,
Brast06G184100, Brast06G179300, Brast02G234100, Brast07G038600, Brast09G175600, Brast06G155000, Brast07G187200, Brast05G019200, Brast07G119300, Brast03G102700, Brast03G170500, Brast01G394600, Brast08G219000, Brast05G282400, Brast06G148500, Brast04G209400, Brast06G053300, Brast10G081700, Brast06G120400, Brast03G055400, Brast01G189600, Brast04G269100, Brast03G302600, Brast06G140400, Brast10G038200,
Brast01G217900, Brast05G024800, Brast09G070400, Brast06G234100, Brast02G008500, Brast09G255700, Brast02G359900, Brast10G153800, Brast10G128900, Brast02G149700, Brast01G224200, Brast06G133000, Brast08G066300, Brast06G089900, Brast03G211700, Brast05G256300, Brast02G165000, Brast05G005700, Brast07G043300, Brast06G047800, Brast10G069500, Brast07G120500, Brast02G217900, Brast07G138500, Brast10G103800,
Brast10G144800, Brast08G004100, Brast08G140000, Brast10G165300, Brast05G158200, Brast09G150500, Brast10G060200, Brast02G081700, Brast10G097400, Brast10G073700, Brast03G278100, Brast09G108300, Brast08G138400, Brast08G042800, Brast04G026700, Brast03G102300, Brast01G046300, Brast04G299700, Brast02G010800, Brast02G183600, Brast09G234300, Brast09G091000, Brast09G168600, Brast05G082000, Brast09G089800,
Brast04G222500, Brast07G089100, Brast07G013900, Brast07G112800, Brast03G074300, Brast10G113600, Brast02G188000, Brast10G053400, Brast03G150400, Brast08G189100, Brast06G133400, Brast09G154900, Brast09G220400, Brast05G024000, Brast07G043400, Brast05G139300, Brast08G165900, Brast07G085500, Brast03G306900, Brast03G284200, Brast02G030600, Brast07G245400, Brast08G000600, Brast09G145300, Brast01G400300,
Brast02G232200, Brast09G102900, Brast09G262400, Brast02G002000, Brast10G109900, Brast04G046100, Brast09G270300, Brast05G002500, Brast07G076300, Brast10G050000, Brast02G286200, Brast03G258200, Brast09G026700, Brast07G095100, Brast09G086000, Brast01G258100, Brast09G019600, Brast02G395500, Brast01G162700, Brast08G019100, Brast06G083100, Brast08G185800, Brast02G375100, Brast05G076000, Brast03G198600,
Brast07G066900, Brast08G146800, Brast07G244200, Brast03G052100, Brast04G226200, Brast08G033800, Brast07G059300, Brast03G274900, Brast01G103000, Brast02G152600, Brast04G296500, Brast02G178100, Brast02G118300, Brast05G255400, Brast08G099600, Brast09G270100, Brast02G091600, Brast09G056100, Brast01G022400, Brast06G171800, Brast06G231100, Brast04G213300, Brast01G220300, Brast03G197400, Brast06G113800,
Brast06G042300, Brast06G095300, Brast08G170700, Brast01G138900, Brast08G235300, Brast02G278400, Brast04G342500, Brast05G003100, Brast09G104700, Brast10G037200, Brast06G081300, Brast09G254900, Brast04G224500, Brast08G078000, Brast04G040800, Brast03G307100, Brast02G072100, Brast07G021500, Brast04G113200, Brast05G086300, Brast04G005200, Brast03G268400, Brast01G140100, Brast02G241300, Brast05G062700,
Brast09G098000, Brast01G336000, Brast02G166200, Brast09G154500, Brast05G214800, Brast09G096800, Brast10G005800, Brast09G205900, Brast06G063100, Brast07G044800, Brast07G202700, Brast05G144400, Brast05G231000, Brast02G278600, Brast06G200200, Brast08G213400, Brast08G240600, Brast09G222200, Brast05G136900, Brast08G158600, Brast07G162900, Brast09G254800, Brast03G004600, Brast05G095000, Brast05G262500,
Brast04G221500, Brast09G021600, Brast07G167500, Brast08G085600, Brast08G187500, Brast03G079800, Brast01G344200, Brast06G015400, Brast08G038900, Brast01G038100, Brast05G254700, Brast02G242100, Brast09G068300, Brast03G127400, Brast03G164300, Brast08G059500, Brast05G019000, Brast07G104700, Brast10G171900, Brast09G153300, Brast02G346800, Brast01G234400, Brast10G044600, Brast09G148200, Brast04G328700,
Brast03G191700, Brast08G198400, Brast01G093100, Brast03G019700, Brast08G012100, Brast02G264100, Brast03G276400, Brast02G246500, Brast01G413700, Brast05G260300, Brast06G198400, Brast08G015100, Brast07G173000, Brast08G226100, Brast02G335000, Brast02G155700, Brast10G179400, Brast10G124900, Brast04G114300, Brast08G005800, Brast02G249700, Brast07G240600, Brast04G208400, Brast09G205400, Brast10G017900,
Brast04G046800, Brast02G065100, Brast08G185400, Brast02G039700, Brast04G268600, Brast02G375700, Brast07G174900, Brast02G225600, Brast01G013800, Brast02G255200, Brast06G087100, Brast08G192000, Brast10G063000, Brast07G009900, Brast09G136600, Brast10G051400, Brast04G115200, Brast02G372700, Brast02G063500, Brast07G155100, Brast10G089300, Brast08G228400, Brast01G033200, Brast07G062600, Brast05G136800,
Brast06G179100, Brast09G046500, Brast06G214500, Brast09G231600, Brast02G350300, Brast10G123300, Brast08G235100, Brast10G049000, Brast02G159700, Brast02G141100, Brast04G309300, Brast01G268400, Brast04G331900, Brast04G070800, Brast04G269400, Brast04G337400, Brast08G069200, Brast06G126700, Brast09G212000, Brast04G249300, Brast02G333500, Brast04G047600, Brast03G046100, Brast09G182700, Brast02G286000,
Brast02G236900, Brast07G235900, Brast04G328000, Brast05G172000, Brast06G003200, Brast03G051900, Brast10G020600, Brast01G003000, Brast02G296200, Brast07G084500, Brast04G192800, Brast01G288100, Brast07G008100, Brast10G058300, Brast10G044500, Brast06G022100, Brast02G244900, Brast02G024400, Brast10G194900, Brast05G006900, Brast09G170500, Brast03G177100, Brast08G236300, Brast10G119200, Brast08G224200,
Brast03G198800, Brast08G083700, Brast03G198300, Brast01G230800, Brast02G132300, Brast06G066400, Brast02G088200, Brast05G043200, Brast08G143300, Brast04G116200, Brast05G017500, Brast06G123900, Brast01G265100, Brast06G015200, Brast06G241400, Brast03G305800, Brast01G194600, Brast08G170200, Brast05G159300, Brast03G003600, Brast02G117100, Brast03G299900, Brast03G176100, Brast04G292200, Brast05G239200,
Brast07G173800, Brast08G171300, Brast09G155500, Brast05G021200, Brast02G321700, Brast02G255700, Brast08G153000, Brast08G040100, Brast06G153300, Brast06G185500, Brast04G341500, Brast07G199300, Brast05G299600, Brast06G131900, Brast01G357000, Brast07G226500, Brast04G317200, Brast03G097400, Brast03G227200, Brast06G022700, Brast02G278500, Brast09G182500, Brast06G180800, Brast09G252800, Brast07G180200,
Brast04G278600, Brast01G180700, Brast07G110200, Brast08G248300, Brast05G262300, Brast05G011600, Brast01G322800, Brast09G221400, Brast07G020800, Brast08G064100, Brast04G230000, Brast02G061700, Brast01G190300, Brast05G055600, Brast06G236100, Brast06G196300, Brast02G176600, Brast08G103100, Brast09G155100, Brast03G159000, Brast01G037400, Brast02G078400, Brast07G160800, Brast06G065200, Brast03G206600,
Brast04G094700, Brast01G297100, Brast06G068000, Brast04G289400, Brast05G032900, Brast06G022400, Brast03G272300, Brast05G082600, Brast01G263100, Brast10G111300, Brast08G235200, Brast08G157000, Brast02G089100, Brast02G067200, Brast02G299500, Brast03G115700, Brast01G302000, Brast02G192200, Brast03G098100, Brast05G162800, Brast06G137200, Brast09G042300, Brast02G378500, Brast09G181500, Brast07G237700,
Brast05G068400, Brast03G134400, Brast01G316900, Brast07G080100, Brast06G044400, Brast09G265200, Brast01G140800, Brast04G252600, Brast05G120000, Brast09G029900, Brast05G255800, Brast05G073400, Brast08G210200, Brast08G097500, Brast06G002100, Brast01G006100, Brast05G191800, Brast07G091100, Brast04G239200, Brast01G031600, Brast09G198300, Brast04G096600, Brast07G166800, Brast02G177500, Brast06G086000,
Brast04G278400, Brast06G107100, Brast01G039600, Brast09G058800, Brast01G272400, Brast03G093000, Brast06G155100, Brast09G249500, Brast02G028200, Brast03G108700, Brast02G142100, Brast08G131700, Brast04G252000, Brast03G162200, Brast02G346600, Brast07G219800, Brast06G133300, Brast02G386300, Brast03G031800, BrastK000900, Brast05G120800, Brast09G239900, Brast09G066700, Brast05G163100, Brast08G066100,
Brast04G135900, Brast10G021400, Brast06G143900, Brast07G217200, Brast05G154600, Brast07G091700, Brast07G246000, Brast10G116400, Brast08G126000, Brast07G031200, Brast03G200000, Brast02G095400, Brast02G114500, Brast06G101000, Brast05G196200, Brast03G069300, Brast06G018600, Brast06G058800, Brast06G202100, Brast01G175100, Brast08G238700, Brast03G103500, Brast04G289600, Brast03G205400, Brast06G052200,
Brast01G009700, Brast06G229500, Brast04G188300, Brast07G111600, Brast03G049300, Brast05G001400, Brast06G025900, Brast06G090600, Brast02G153400, Brast04G166100, Brast01G156800, Brast07G169900, Brast01G300200, Brast02G390400, Brast05G187400, Brast01G070300, Brast02G310200, Brast01G236800, Brast03G013800, Brast10G147200, Brast06G191400, Brast02G234700, Brast07G047700, Brast06G234200, Brast08G189700,
Brast01G075500, Brast10G149000, Brast03G248900, Brast07G016600, Brast07G233800, Brast09G172200, Brast01G015200, Brast03G054500, Brast04G067900, Brast09G255800, Brast05G083400, Brast03G138600, Brast08G050900, Brast05G008300, Brast05G015500, Brast04G194100, Brast05G122500, Brast02G000500, Brast06G117600, Brast09G248000, Brast08G159500, Brast04G176000, Brast10G135500, Brast10G132400, Brast04G058700
